Isopentenyl diphosphate biosynthesis via mevalonate pathway in Populus trichocarpa

Class: Isoprenoid biosynthesis. Proteins placed by automatic annotation (unreviewed entries).

Sub-pathway: isopentenyl diphosphate from (R)-mevalonate
Step 1 of 3: mevalonate kinase (EC 2.7.1.36). Genes: A9PHY0, POPTR_013G024000 (B9I7X0), POPTR_005G034600 (A0A2K2AB20), POPTR_005G035300 (A0A2K2AB31)
  (R)-mevalonate + ATP = (R)-5-phosphomevalonate + ADP + H(+) [RHEA:17065]

Not placed at a step:
Other members. Genes: A9PHN6, POPTR_003G099100v4 (A0A2K2B4J3), POPTR_001G133700v4 (A0A2K2BX18)
